Organism: Shewanella benthica KT99. Proteins placed by automatic annotation (unreviewed entries).

Sub-pathway: acetoacetate from (S)-3-hydroxy-3-methylglutaryl-CoA
Step 1 of 1: hydroxymethylglutaryl-CoA lyase (EC 4.1.3.4). Genes: KT99_05257 (A9D8V9)
  (3S)-3-hydroxy-3-methylglutaryl-CoA = acetoacetate + acetyl-CoA [RHEA:24404]

Pathway: (S)-3-hydroxy-3-methylglutaryl-CoA degradation (metabolic intermediate metabolism) in Shewanella benthica KT99.
